Organism: Drosophila pseudoobscura pseudoobscura. Proteins placed by automatic annotation (unreviewed entries).

Member: glutamate synthase (NADH) (EC 1.4.1.14). Genes: LOC4812304 (A0A6I8WBS6)
  2 L-glutamate + NAD(+) = L-glutamine + 2-oxoglutarate + NADH + H(+) [RHEA:13753]

Pathway: nitrogen metabolism (energy metabolism) in Drosophila pseudoobscura pseudoobscura.
